Organism: Nocardiopsis dassonvillei subsp. dassonvillei DSM 43111. Proteins placed by automatic annotation (unreviewed entries).

Sub-pathway: GMP from XMP (L-Gln route)
Step 1 of 1: GMP synthase (glutamine-hydrolyzing) (EC 6.3.5.2). Genes: guaA (Ndas_4006, D7B7K8)
  XMP + L-glutamine + ATP + H2O = GMP + L-glutamate + AMP + diphosphate + 2 H(+) [RHEA:11680]

Pathway: GMP biosynthesis (purine metabolism) in Nocardiopsis dassonvillei subsp. dassonvillei DSM 43111.
